L-serine biosynthesis in Actinacidiphila paucisporea

Class: Amino-acid biosynthesis. Proteins placed by automatic annotation (unreviewed entries).

Sub-pathway: L-serine from 3-phospho-D-glycerate
Step 1 of 3: phosphoglycerate dehydrogenase (EC 1.1.1.95); 2-oxoglutarate reductase (EC 1.1.1.399). Genes: SAMN05216499_113166 (A0A1M7L1V1)
  (2R)-3-phosphoglycerate + NAD(+) = 3-phosphooxypyruvate + NADH + H(+) [RHEA:12641]
  (R)-2-hydroxyglutarate + NAD(+) = 2-oxoglutarate + NADH + H(+) [RHEA:49612]
Step 2 of 3: phosphoserine transaminase (EC 2.6.1.52). Genes: SAMN05216499_12494 (A0A1M7PNF6)
  O-phospho-L-serine + 2-oxoglutarate = 3-phosphooxypyruvate + L-glutamate [RHEA:14329]
Step 2 of 3: phosphoserine transaminase (EC 2.6.1.52). Genes: serC (SAMN05216499_10728, A0A1M7EN05)
  O-phospho-L-serine + 2-oxoglutarate = 3-phosphooxypyruvate + L-glutamate [RHEA:14329]
  4-(phosphooxy)-L-threonine + 2-oxoglutarate = (R)-3-hydroxy-2-oxo-4-phosphooxybutanoate + L-glutamate [RHEA:16573]
Step 3 of 3: phosphoserine phosphatase (EC 3.1.3.3). Genes: SAMN05216499_10619 (A0A1M7DB74)
  O-phospho-D-serine + H2O = D-serine + phosphate [RHEA:24873]
  O-phospho-L-serine + H2O = L-serine + phosphate [RHEA:21208]
